Carbohydrate-active enzymes of one genome, by CAZy family (locus or protein name [GenBank protein]).
Glycoside Hydrolases (GH) in 24 proteins; GlycosylTransferases (GT) in 18 proteins; Carbohydrate Esterases (CE) in 1 proteins; Carbohydrate-Binding Modules (CBM) in 9 proteins

GH2 (3): E4N66_02985 [UTC43154.1]; E4N66_08490 [UTC44102.1]; E4N66_08505 [UTC44104.1]
GH3 (3): E4N66_05710 [UTC43606.1]; E4N66_10890 [UTC44532.1]; E4N66_11350 [UTC44616.1]
GH13 (2): E4N66_09265 [UTC44239.1]; E4N66_11190 [UTC44585.1]
GH20 (1): E4N66_03370 [UTC43203.1]
GH23 (1): E4N66_12255 [UTC44790.1]
GH23+CBM50+CBM50 (1): E4N66_05730 [UTC43610.1]
GH57 (2): E4N66_06525 [UTC43755.1]; E4N66_06970 [UTC43838.1]
GH63 (2): E4N66_12015 [UTC44744.1]; E4N66_02980 [UTC43153.1]
GH77 (2): E4N66_12945 (MalQ) [UTC44917.1]; E4N66_00815 [UTC42790.1]
GH166 (1): E4N66_03345 [UTC43199.1]
GH171 (2): E4N66_05715 [UTC43607.1]; E4N66_10680 [UTC44492.1]
GHnc (1): E4N66_05640 [UTC43595.1]
GT2 (3): E4N66_09395 [UTC44262.1]; E4N66_09665 [UTC44310.1]; E4N66_04485 [UTC43392.1]
GT4 (4): E4N66_10425 [UTC44443.1]; E4N66_10445 [UTC44447.1]; E4N66_11275 [UTC44602.1]; E4N66_00260 [UTC42691.1]
GT5 (2): E4N66_10150 [UTC44401.1]; E4N66_08225 (GlgA) [UTC44058.1]
GT26 (1): E4N66_12065 [UTC44753.1]
GT28 (2): E4N66_06885 (MurG) [UTC43821.1]; E4N66_01315 [UTC42872.1]
GT35 (1): E4N66_10790 [UTC44513.1]
GT51 (3): E4N66_08495 [UTC44103.1]; E4N66_07240 [UTC45010.1]; E4N66_07320 (PbpC) [UTC43902.1]
GT119 (2): E4N66_05855 (RodA) [UTC43633.1]; E4N66_08840 (FtsW) [UTC44160.1]
CE9 (1): E4N66_09185 (NagA) [UTC44224.1]
CBM34+GH13 (1): E4N66_04180 [UTC43341.1]
CBM48+GH13 (2): E4N66_10785 (GlgX) [UTC44512.1]; E4N66_04170 [UTC43339.1]
CBM50 (2): E4N66_09685 [UTC44314.1]; E4N66_12250 [UTC44789.1]
CBM50+CBM50 (3): E4N66_08425 [UTC45031.1]; E4N66_00455 [UTC44933.1]; E4N66_00765 [UTC42781.1]

Name of this entry: Treponema sp. OMZ 857.